Isomerases: intramolecular oxidoreductases (EC 5.3) in the metabolic network bigg_iLJ478 of Thermotoga maritima (strain ATCC 43589 / DSM 3109 / JCM 10099 / NBRC 100826 / MSB8)

- Isopentenyl-diphosphate D-isomerase (IPDDI): dimethylallyl diphosphate <=> isopentenyl diphosphate [cytoplasm]. EC 5.3.3.2
- Phosphoribosylanthranilate isomerase (irreversible) (PRAIi): 1-(2-carboxyphenylamino)-1-deoxy-D-ribulose 5-phosphate <=> N-(5-phospho-beta-D-ribosyl)anthranilate [cytoplasm]. Genes: TM_0139. EC 5.3.1.24
- 1-(5-phosphoribosyl)-5-[(5-phosphoribosylamino)methylideneamino)imidazole-4-carboxamide isomerase (PRMICI): 1-(5-phospho-beta-D-ribosyl)-5-[(5-phospho-beta-D-ribosylamino)methylideneamino]imidazole-4-carboxamide => 5-[(5-phospho-1-deoxy-D-ribulos-1-ylimino)methylamino]-1-(5-phospho-beta-D-ribosyl)imidazole-4-carboxamide [cytoplasm]. Genes: TM_1037. EC 5.3.1.16
- Glucuronate isomerase (D-galacturonate) (GUI2): aldehydo-D-galacturonate + H(+) <=> D-Tagaturonate [cytoplasm]. Genes: TM_0064. EC 5.3.1.12
- L-rhamnose isomerase (RMI): L-rhamnulose <=> alpha-L-fucose [cytoplasm]. Genes: TM_1071. EC 5.3.1.14
- Xylose isomerase (XYLI2): D-glucose <=> beta-D-fructose [cytoplasm]. Genes: TM_1667. EC 5.3.1.5
- L-arabinose isomerase (ARAI): aldehydo-L-arabinose <=> L-Ribulose [cytoplasm]. Genes: TM_0276. EC 5.3.1.4
- Glucuronate isomerase (D-glucuronate) (GUI1): D-glucuronate + H(+) <=> beta-D-fructuronic acid [cytoplasm]. Genes: TM_0064. EC 5.3.1.12
- 5-methylthioribose-1-phosphate isomerase (MTRI): 5-(methylsulfanyl)-alpha-D-ribose 1-phosphate => 5-(methylsulfanyl)-D-ribulose 1-phosphate [cytoplasm]. Genes: TM_0911. EC 5.3.1.23
- Ribose-5-phosphate isomerase (RPI): alpha-D-ribofuranose 5-phosphate <=> D-ribulose 5-phosphate + 2 H(+) [cytoplasm]. Genes: TM_1080. EC 5.3.1.6
- L-fucose isomerase (FCI): L-fuculose <=> alpha-L-fucose [cytoplasm]. Genes: TM_0307. EC 5.3.1.25, 5.3.1.3
- Xylose isomerase (XYLI1): D-xylose <=> D-xylulose [cytoplasm]. Genes: TM_1667. EC 5.3.1.5
- Glucose-6-phosphate isomerase (PGI): beta-D-fructose 6-phosphate <=> D-glucose 6-phosphate [cytoplasm]. Genes: TM_1385. EC 5.3.1.9
- Triose-phosphate isomerase (TPI): glyceraldehyde 3-phosphate <=> 2 H(+) + dihydroxyacetone phosphate [cytoplasm]. Genes: TM_0689. EC 5.3.1.1
- Mannose-6-phosphate isomerase (MAN6PI): beta-D-fructose 6-phosphate <=> alpha-D-mannose 6-phosphate [cytoplasm]. Genes: TM_0736. EC 5.3.1.8
